L-leucine biosynthesis in Pseudomonas baltica

Class: Amino-acid biosynthesis. Proteins placed by automatic annotation (unreviewed entries).

Sub-pathway: L-leucine from 3-methyl-2-oxobutanoate
Step 1 of 4: 2-isopropylmalate synthase (EC 2.3.3.13). Genes: leuA (H7993_08775, A0A7X1KT72)
  3-methyl-2-oxobutanoate + acetyl-CoA + H2O = (2S)-2-isopropylmalate + CoA + H(+) [RHEA:21524]
Step 2 of 4: 3-isopropylmalate dehydratase (EC 4.2.1.33). Genes: leuD (H7993_06865, A0A7X1G432), leuC (H7993_06870, A0A7X1G5I5)
  (2R,3S)-3-isopropylmalate = (2S)-2-isopropylmalate [RHEA:32287]
Step 3 of 4: 3-isopropylmalate dehydrogenase (EC 1.1.1.85). Genes: leuB (H7993_06855, A0A7X1G440)
  (2R,3S)-3-isopropylmalate + NAD(+) = 4-methyl-2-oxopentanoate + CO2 + NADH [RHEA:32271]
Step 4 of 4: branched-chain-amino-acid transaminase (EC 2.6.1.42). Genes: H7993_03360 (A0A7X1G3Z0)
  L-valine + 2-oxoglutarate = 3-methyl-2-oxobutanoate + L-glutamate [RHEA:24813]
  L-leucine + 2-oxoglutarate = 4-methyl-2-oxopentanoate + L-glutamate [RHEA:18321]
  L-isoleucine + 2-oxoglutarate = (S)-3-methyl-2-oxopentanoate + L-glutamate [RHEA:24801]
